Glyoxylate and dicarboxylate metabolism - Fusobacterium varium
KEGG pathway fva00630
Organism: Fusobacterium varium (Prokaryotes > Bacteria > Fusobacteriota > Fusobacterium)
Genes are placed on KEGG's reference pathway by orthology. The organism may not use every step.
Class: Metabolism > Carbohydrate metabolism

Reactions:
* Acetyl-CoA => Acetoacetyl-CoA. 2 Acetyl-CoA <=> CoA + Acetoacetyl-CoA (R00238, EC 2.3.1.9). Catalysed by acetyl-CoA C-acetyltransferase: FV113G1_11850, FV113G1_21610.
* (R)-3-Hydroxybutanoyl-CoA => Crotonoyl-CoA. (R)-3-Hydroxybutanoyl-CoA <=> Crotonoyl-CoA + H2O (R03027, EC 4.2.1.55). Catalysed by 3-hydroxybutyryl-CoA dehydratase: FV113G1_17260, FV113G1_26850.
* Glycine => L-Serine. 5,10-Methylenetetrahydrofolate + Glycine + H2O <=> Tetrahydrofolate + L-Serine (R00945, EC 2.1.2.1). Catalysed by glycine hydroxymethyltransferase: glyA (FV113G1_26480).
* Hydroxypyruvate => D-Glycerate. D-Glycerate + NAD+ <=> Hydroxypyruvate + NADH + H+ (R01388, EC 1.1.1.29). Catalysed by glycerate dehydrogenase: hprA (FV113G1_27760).
* L-Glutamate => L-threo-3-Methylaspartate. L-threo-3-Methylaspartate <=> L-Glutamate (R00262, EC 5.4.99.1). Catalysed by methylaspartate mutase sigma subunit: FV113G1_25190; methylaspartate mutase epsilon subunit: FV113G1_25170.
* L-threo-3-Methylaspartate => Mesaconate. L-threo-3-Methylaspartate <=> Mesaconate + Ammonia (R03696, EC 4.3.1.2). Catalysed by methylaspartate ammonia-lyase: FV113G1_25160.
* Glycolate <=> Glyoxylate. Glycolate + NAD+ <=> Glyoxylate + NADH + H+ (R00717, EC 1.1.1.29). Catalysed by glycerate dehydrogenase: hprA.
* L-Glutamate => L-Glutamine. ATP + L-Glutamate + Ammonia <=> ADP + Orthophosphate + L-Glutamine (R00253, EC 6.3.1.2). Catalysed by glutamine synthetase: FV113G1_04010.
* D-Glycerate <=> 2-Hydroxy-3-oxopropanoate. D-Glycerate + NAD+ <=> 2-Hydroxy-3-oxopropanoate + NADH + H+ (R01745, EC 1.1.1.60). Catalysed by 2-hydroxy-3-oxopropionate reductase: garR (FV113G1_05530).
* D-Glycerate <=> 2-Hydroxy-3-oxopropanoate. D-Glycerate + NADP+ <=> 2-Hydroxy-3-oxopropanoate + NADPH + H+ (R01747, EC 1.1.1.60). Catalysed by 2-hydroxy-3-oxopropionate reductase: garR.
* D-Glycerate => 2-Phospho-D-glycerate. D-Glycerate + ATP <=> 2-Phospho-D-glycerate + ADP (R08572, EC 2.7.1.165). Catalysed by glycerate 2-kinase: FV113G1_05560.
* 4-Hydroxy-2-oxoglutarate <=> Pyruvate + Glyoxylate (R00470, EC 4.1.3.42). Catalysed by 2-dehydro-3-deoxyphosphogluconate aldolase / (4S)-4-hydroxy-2-oxoglutarate aldolase: FV113G1_30070, kdgA (FV113G1_10180).
